# Phosphonate and phosphinate metabolism - Glacieibacterium megasporae
KEGG pathway pmea00440
Organism: Glacieibacterium megasporae (Prokaryotes > Bacteria > Alphaproteobacteria > Glacieibacterium)
Projected from a reference pathway through KEGG orthologs, so not all of it need apply to this organism.
Class: Metabolism > Metabolism of other amino acids

Natural products containing carbon-phosphorous bonds, so-called C-P compounds, are derivatives of phosphonate and phosphinate with substitution of alkyl group for hydrogen of phosphorus-hydrogen bonds. C-P compounds have been found in many organisms, but only protists and bacteria, mostly Actinobacteria, have biosynthetic capacity. A common reaction in the biosynthetic pathway is C-P bond forming reaction from phosphoenolpyruvate (PEP) to phosphonopyruvate (PnPy) catalyzed by PEP phosphomutase. 2-Aminoethylphosphonate (AEP) is the most abundant C-P compound in the natural world. AEP derivatives include phosphonoprotein, phosphonoglycan, and phosphonolipid. Other known C-P compounds are bioactive substances used in medicine (antibiotics) and agriculture (herbicide) such as fosfomycin, FR-33289, rhizocticin, and bialaphos.

## Reactions
* Phosphonoacetaldehyde => Acetaldehyde. Phosphonoacetaldehyde + H2O <=> Acetaldehyde + Orthophosphate (R00747, EC 3.11.1.1). Catalysed by phosphonoacetaldehyde hydrolase: KTC28_03745.
* alpha-D-Ribose 1,2-cyclic phosphate 5-phosphate => D-Ribose 1,5-bisphosphate. alpha-D-Ribose 1,2-cyclic phosphate 5-phosphate + H2O <=> D-Ribose 1,5-bisphosphate (R10205, EC 3.1.4.55). Catalysed by phosphoribosyl 1,2-cyclic phosphate phosphodiesterase: KTC28_13845.
